Organism: Massilia eburnea. Proteins placed by automatic annotation (unreviewed entries).

Member: long-chain-acyl-CoA dehydrogenase (EC 1.3.8.8); medium-chain acyl-CoA dehydrogenase (EC 1.3.8.7). Genes: GM658_05910 (A0A6L6QCC0)
  a long-chain 2,3-saturated fatty acyl-CoA + oxidized [electron-transfer flavoprotein] + H(+) = a long-chain (2E)-enoyl-CoA + reduced [electron-transfer flavoprotein] [RHEA:17721]
  a medium-chain 2,3-saturated fatty acyl-CoA + oxidized [electron-transfer flavoprotein] + H(+) = a medium-chain (2E)-enoyl-CoA + reduced [electron-transfer flavoprotein] [RHEA:14477]
Member: 3-hydroxyacyl-CoA dehydrogenase (EC 1.1.1.35). Genes: GM658_02895 (A0A6L6QCS2), GM658_21730 (A0A6L6QM57), GM658_25400 (A0A6L6QPC8)
  a (3S)-3-hydroxyacyl-CoA + NAD(+) = a 3-oxoacyl-CoA + NADH + H(+) [RHEA:22432]
Other members. Genes: GM658_02245 (A0A6L6QBE6)

Pathway: fatty acid beta-oxidation (lipid metabolism) in Massilia eburnea.
